XMP biosynthesis via de novo pathway in Xylaria hypoxylon

Class: Purine metabolism. Proteins placed by automatic annotation (unreviewed entries).

Sub-pathway: XMP from IMP
Step 1 of 1: IMP dehydrogenase (EC 1.1.1.205). Genes: E0Z10_g1133 (A0A4Z0Z816)
  IMP + NAD(+) + H2O = XMP + NADH + H(+) [RHEA:11708]
